A KEGG organism pathway
Organism: Mycolicibacterium monacense (Prokaryotes > Bacteria > Actinomycetota > Mycolicibacterium)
Derived from the reference map by orthology, which does not show that the pathway is active here.

[Genes]
  EWR22_15570: 16S ribosomal RNA [K01977]
  EWR22_19830: 16S ribosomal RNA [K01977]
  EWR22_15565: 23S ribosomal RNA [K01980]
  EWR22_19825: 23S ribosomal RNA [K01980]
  rrf (EWR22_15560): 5S ribosomal RNA [K01985]
  rrf (EWR22_19820): 5S ribosomal RNA [K01985]
  EWR22_15830: 30S ribosomal protein S1 [K02945]
  rpsB (EWR22_10125): 30S ribosomal protein S2 [K02967]
  EWR22_05480: 30S ribosomal protein S3 [K02982]
  EWR22_05940: 30S ribosomal protein S4 [K02986]
  EWR22_05555: 30S ribosomal protein S5 [K02988]
  EWR22_28850: 30S ribosomal protein S6 [K02990]
  EWR22_05310: 30S ribosomal protein S7 [K02992]
  EWR22_05540: 30S ribosomal protein S8 [K02994]
  EWR22_06025: 30S ribosomal protein S9 [K02996]
  EWR22_05445: 30S ribosomal protein S10 [K02946]
  EWR22_05935: 30S ribosomal protein S11 [K02948]
  EWR22_05305: 30S ribosomal protein S12 [K02950]
  EWR22_05930: 30S ribosomal protein S13 [K02952]
  EWR22_05535: type Z 30S ribosomal protein S14 [K02954]
  EWR22_10655: 30S ribosomal protein S15 [K02956]
  EWR22_09980: 30S ribosomal protein S16 [K02959]
  EWR22_05495: 30S ribosomal protein S17 [K02961]
  rpsR (EWR22_28840): 30S ribosomal protein S18 [K02963]
  EWR22_05470: 30S ribosomal protein S19 [K02965]
  EWR22_18155: 30S ribosomal protein S20 [K02968]
  EWR22_04995: 50S ribosomal protein L1 [K02863]
  EWR22_05465: 50S ribosomal protein L2 [K02886]
  EWR22_05450: 50S ribosomal protein L3 [K02906]
  EWR22_05455: 50S ribosomal protein L4 [K02926]
  EWR22_05530: 50S ribosomal protein L5 [K02931]
  EWR22_05545: 50S ribosomal protein L6 [K02933]
  EWR22_28835: 50S ribosomal protein L9 [K02939]
  EWR22_05215: 50S ribosomal protein L10 [K02864]
  rplK (EWR22_04990): 50S ribosomal protein L11 [K02867]
  EWR22_05220: 50S ribosomal protein L7/L12 [K02935]
  EWR22_06020: 50S ribosomal protein L13 [K02871]
  EWR22_05520: 50S ribosomal protein L14 [K02874]
  EWR22_05565: 50S ribosomal protein L15 [K02876]
  EWR22_05485: 50S ribosomal protein L16 [K02878]
  EWR22_05950: 50S ribosomal protein L17 [K02879]
  EWR22_05550: 50S ribosomal protein L18 [K02881]
  rplS (EWR22_10005): 50S ribosomal protein L19 [K02884]
  EWR22_15695: 50S ribosomal protein L20 [K02887]
  rplU (EWR22_18320): 50S ribosomal protein L21 [K02888]
  rplV (EWR22_05475): 50S ribosomal protein L22 [K02890]
  EWR22_05460: 50S ribosomal protein L23 [K02892]
  EWR22_05525: 50S ribosomal protein L24 [K02895]
  EWR22_22955: 50S ribosomal protein L25/general stress protein Ctc [K02897]
  EWR22_18315: 50S ribosomal protein L27 [K02899]
  rpmB (EWR22_09825): 50S ribosomal protein L28 [K02902]
  rpmB (EWR22_25580): 50S ribosomal protein L28 [K02902]
  EWR22_05490: 50S ribosomal protein L29 [K02904]
  EWR22_05560: 50S ribosomal protein L30 [K02907]
  EWR22_19915: 50S ribosomal protein L31 [K02909]
  rpmF (EWR22_23255): 50S ribosomal protein L32 [K02911]
  rpmG (EWR22_04955): 50S ribosomal protein L33 [K02913]
  rpmG (EWR22_25575): 50S ribosomal protein L33 [K02913]
  EWR22_29065: 50S ribosomal protein L34 [K02914]
  EWR22_15700: 50S ribosomal protein L35 [K02916]
  EWR22_05925: 50S ribosomal protein L36 [K02919]

The pathway described above: Ribosome - Mycolicibacterium monacense
KEGG pathway mmon03010
Class: Genetic Information Processing > Translation
